Organism: Mus musculus (translated from human by orthology)

Regulation collected from pathway and interaction resources:
1. Signalling regulators without a cited paper, each activates [this gene product]: Il12b, Il12rb1, Il23a, Il23r, Jak2, Tnf, Tyk2 [Wang]
2. Ar (Androgen receptor) regulates transcription of [this gene product] [HTRIdb; PMID 20610535]
3. Ctcf (Transcriptional repressor CTCF) induces transcription of [this gene product] [DoRothEA-A, ORegAnno, PAZAR, DoRothEA confidence A; PMID 22951020]
4. Etv6 (Transcription factor ETV6) induces transcription of [this gene product] [CytReg; PMID 19299558]
5. Foxp3 (Forkhead box protein P3) regulates transcription of [this gene product] [HTRIdb; PMID 20554955]
6. Rela (Transcription factor p65) induces transcription of [this gene product] [CytReg; PMID 18539194]

Target: Il19
Identifier: Q8CJ70
Protein name: Interleukin-19